Ubiquinone and other terpenoid-quinone biosynthesis - Desulfurococcus mucosus
KEGG pathway dmu00130
Organism: Desulfurococcus mucosus (Prokaryotes > Archaea > Thermoproteota > Desulfurococcus)
Projected from a reference pathway through KEGG orthologs, so not all of it need apply to this organism.
Only part of this genome's gene assignments is listed here.
Class: Metabolism > Metabolism of cofactors and vitamins

Ubiquinone (UQ), also called coenzyme Q, and plastoquinone (PQ) are electron carriers in oxidative phosphorylation and photosynthesis, respectively. The quinoid nucleus of ubiquinone is derived from the shikimate pathway; 4-hydroxybenzoate is directly formed from chorismate in bacteria, while it can be formed from either chorismate or tyrosine in yeast. The following biosynthesis of terpenoid moiety involves reactions of prenylation, decarboxylation, and three hydroxylations alternating with three methylations. The order of these reactions are somewhat different between bacteria and yeast. Phylloquinone (vitamin K1), menaquinone (vitamin K2), and tocopherol (vitamin E) are fat-soluble vitamins. Phylloquinone is a compound present in all photosynthetic plants serving as a cofactor for photosystem I-mediated electron transport. Menaquinone is an obligatory component of the electron-transfer pathway in bacteria.

Reactions:
4-Hydroxy-3-polyprenylbenzoate => 2-Polyprenylphenol. 2-Polyprenylphenol + CO2 <=> 4-Hydroxy-3-polyprenylbenzoate (R04985, EC 4.1.1.98). Catalysed by flavin prenyltransferase: Desmu_0235.
